Organism: Kordia periserrulae. Proteins placed by automatic annotation (unreviewed entries).

Sub-pathway: L-glutamate from L-proline
Step 2 of 2: L-glutamate gamma-semialdehyde dehydrogenase (EC 1.2.1.88). Genes: C8N46_101155 (A0A2T6C5E5)
  L-glutamate 5-semialdehyde + NAD(+) + H2O = L-glutamate + NADH + 2 H(+) [RHEA:30235]

Pathway: L-proline degradation into L-glutamate (amino-acid degradation) in Kordia periserrulae.
